Pentose phosphate pathway in Sedimentisphaera salicampi

Class: Carbohydrate degradation. Proteins placed by automatic annotation (unreviewed entries).

Sub-pathway: D-ribulose 5-phosphate from D-glucose 6-phosphate (oxidative stage)
Step 3 of 3: phosphogluconate dehydrogenase (NADP(+)-dependent, decarboxylating) (EC 1.1.1.44). Genes: gndA (STSP1_00395, A0A1W6LJU1)
  6-phospho-D-gluconate + NADP(+) = D-ribulose 5-phosphate + CO2 + NADPH [RHEA:10116]
